Organism: Trifolium pratense
Source: MapMan bin assignment (PLAZA 5.0)

Genes assigned to this bin (4):
TPR.G11034, TPR.G14144, TPR.G36178, TPR.G38806

MapMan bin: Protein biosynthesis > ribosome biogenesis > large ribosomal subunit (LSU) > LSU proteome > component RPL27a
Identifier: 17.1.2.1.28
Parent bin: Protein biosynthesis > ribosome biogenesis > large ribosomal subunit (LSU) > LSU proteome
